Malonyl-CoA biosynthesis in Neomoorella glycerini

Class: Lipid metabolism. Proteins placed by automatic annotation (unreviewed entries).

Sub-pathway: malonyl-CoA from acetyl-CoA
Step 1 of 1: biotin carboxylase (EC 6.3.4.14). Genes: accC (MGLY_35040, A0A6I5ZWJ0)
  N(6)-biotinyl-L-lysyl-[protein] + hydrogencarbonate + ATP = N(6)-carboxybiotinyl-L-lysyl-[protein] + ADP + phosphate + H(+) [RHEA:13501]
